fatty acid β-oxidation II (core pathway)

Organism: Populus trichocarpa
Source: PoplarCyc Gramene table (computationally predicted pathway/genome database)

Identifier: PWY-5136
Synonyms: fatty acid β-oxidation II (plants)
Pathway class: Fatty Acid Degradation
Linked pathways: a (2E)-2-enoyl-CoA -> fatty acid β-oxidation III (unsaturated, odd number); a 2,3,4-saturated (3S)-3-hydroxyacyl-CoA -> fatty acid β-oxidation IV (unsaturated, even number)
Evidence in the reference record: computational

Summary (from the reference record of this pathway):
The major site for fatty acid β-oxidation in animal cells is the mitochondrion. In plant cells, on the other side, the major sites are the peroxisome and glyoxysome (a specialized peroxisome found only in germinating seeds). The mitochondrion is also active, but is most likely reponsible only for degradation of branched-chain fatty acids. Another major difference lies in the structure of the enzymes. In animal mitochondria each enzyme of β-oxidation is a separate soluble protein. In contrast, plant peroxisomes and glyoxysomes contain multifunctional proteins (MFP) that catalyze multiple steps of the pathway. The main biochemical difference between the animal and bacterial β-oxidation pathway (see fatty acid β-oxidation I (generic)) and the plant peroxisomal counterpart lies in the first step, which converts an acyl-CoA to a (2E)-2-enoyl-CoA. In bacteria or animal mitochondria, this reaction is catalyzed by acyl-CoA dehydrogenase. The electrons removed by the oxidation pass through the respiratory chain to oxygen, generating water as the final product. In plant peroxisomes, this reaction is catalyzed by short-chain acyl-CoA oxidase. The electrons pass directly to oxygen and produce hydrogen peroxide, which is immediately cleaved by peroxisomal catalases. It is still debated whether fatty acids are activated to acyl-CoAs prior or after their transportation into peroxisomes. Two peroxisomal acyl-CoA synthetases have been recently identified and characterized from Arabidopsis thaliana [PMID 12366803]. Both enzymes are able to activate the full spectrum of fatty acids naturally found in the seed, and both genes are strongly induced during seed germination. These observations suggest that the two peroxisomal enzymes are involved in the fatty acid β-oxidation pathway.

Steps:
1. a 2,3,4-saturated fatty acid + coenzyme A + ATP => a 2,3,4-saturated fatty acyl CoA + diphosphate + AMP (EC 6.2.1; ACYLCOASYN-RXN)
   enzyme: long-chain-fatty-acid-CoA ligase, encoded by GDPS-51304, GDPS-49015, GDPS-47302, GDPS-47299, GDPS-48372, GDPS-49664, GDPS-49343, GDPS-49510, GDPS-47753, GDPS-47560, GDPS-53747, GDPS-46808, GDPS-47693, GDPS-47751, GDPS-51305, GDPS-46987, GDPS-49714, GDPS-48371, GDPS-49562, GDPS-47752, GDPS-50642, GDPS-49670, GDPS-46988, GDPS-48096, GDPS-48374, GDPS-46989, GDPS-47111, GDPS-47743, GDPS-45408, GDPS-48352, GDPS-54030, GDPS-48283, GDPS-48373, GDPS-48356, GDPS-48721, GDPS-47754
2. a 2,3,4-saturated fatty acyl CoA + dioxygen => a (2E)-2-enoyl-CoA + hydrogen peroxide (EC 1.3.3.6; RXN-11026)
   no enzyme is linked to this step in the database
3. a (2E)-2-enoyl-CoA + H2O <=> a 2,3,4-saturated (3S)-3-hydroxyacyl-CoA (EC 4.2.1.17; ENOYL-COA-HYDRAT-RXN)
   enzyme: enoyl-CoA hydratase, encoded by GDPS-47452, GDPS-48851, GDPS-51430, GDPS-48813, GDPS-48801
4. a 2,3,4-saturated (3S)-3-hydroxyacyl-CoA + NAD+ <=> a 2,3,4-saturated 3-oxoacyl-CoA + NADH + H+ (EC 1.1.1.35; OHACYL-COA-DEHYDROG-RXN)
   enzyme: 3-hydroxyacyl-CoA dehydrogenase, encoded by GDPS-47452, GDPS-47637, GDPS-52859, GDPS-51430, GDPS-48813, GDPS-48801
5. a 2,3,4-saturated 3-oxoacyl-CoA + coenzyme A => a 2,3,4-saturated fatty acyl CoA + acetyl-CoA (EC 2.3.1.16; KETOACYLCOATHIOL-RXN)
   enzyme: acetyl-CoA C-acyltransferase, encoded by GDPS-45987, GDPS-48789, GDPS-52170

Genes (46): GDPS-51304, GDPS-49015, GDPS-47302, GDPS-47299, GDPS-48372, GDPS-49664, GDPS-49343, GDPS-49510, GDPS-47753, GDPS-47560, GDPS-53747, GDPS-46808, GDPS-47693, GDPS-47751, GDPS-51305, GDPS-46987, GDPS-49714, GDPS-48371, GDPS-49562, GDPS-47752, GDPS-50642, GDPS-49670, GDPS-46988, GDPS-48096, GDPS-48374, GDPS-46989, GDPS-47111, GDPS-47743, GDPS-45408, GDPS-48352, GDPS-54030, GDPS-48283, GDPS-48373, GDPS-48356, GDPS-48721, GDPS-47754, GDPS-47452, GDPS-48851, GDPS-51430, GDPS-48813, GDPS-48801, GDPS-47637, GDPS-52859, GDPS-45987, GDPS-48789, GDPS-52170
